Organism: Streptococcus merionis. Proteins placed by automatic annotation (unreviewed entries).

Sub-pathway: D-galactose 6-phosphate and beta-D-glucose from lactose 6-phosphate
Step 1 of 1: 6-phospho-beta-galactosidase (EC 3.2.1.85). Genes: lacG (SAMEA4412692_00115, A0A239SMT8)
  a 6-phospho-beta-D-galactoside + H2O = D-galactose 6-phosphate + an alcohol [RHEA:24568]

Pathway: lactose degradation (carbohydrate metabolism) in Streptococcus merionis.
